Organism: Zea mays Ms71
Source: MaizeGDB_E2P2_Ms71 E2P2 pathway table (computationally predicted pathway/genome database)

Reaction steps:
1. quercetin + 3'-phosphoadenylyl-sulfate => H+ + adenosine 3',5'-bisphosphate + quercetin 3-sulfate (EC 2.8.2.25)
   enzyme: flavonol 3-sulfotransferase, encoded by Zm00035ab054570, Zm00035ab145730, Zm00035ab145750, Zm00035ab145770, Zm00035ab340290
2. quercetin 3-sulfate + 3'-phosphoadenylyl-sulfate => adenosine 3',5'-bisphosphate + H+ + quercetin-3,3'-bissulfate (EC 2.8.2.26)
   no enzyme is linked to this step in the database
3. quercetin-3,3'-bissulfate + 3'-phosphoadenylyl-sulfate => adenosine 3',5'-bisphosphate + quercetin 3,3',7-trissulfate (EC 2.8.2.28)
   no enzyme is linked to this step in the database
4. quercetin 3,3',7-trissulfate + 3'-phosphoadenylyl-sulfate => adenosine 3',5'-bisphosphate + H+ + quercetin 3, 3', 4', 7-tetrasulfate
   no enzyme is linked to this step in the database
5. quercetin 3-sulfate + 3'-phosphoadenylyl-sulfate => adenosine 3',5'-bisphosphate + H+ + quercetin-3,4'-bissulfate (EC 2.8.2.27)
   no enzyme is linked to this step in the database
   follows step 1
6. quercetin-3,4'-bissulfate + 3'-phosphoadenylyl-sulfate => adenosine 3',5'-bisphosphate + quercetin 3, 4', 7-trisulfate
   no enzyme is linked to this step in the database
7. quercetin 3, 4', 7-trisulfate + 3'-phosphoadenylyl-sulfate => adenosine 3',5'-bisphosphate + H+ + quercetin 3, 3', 4', 7-tetrasulfate
   no enzyme is linked to this step in the database
8. S-adenosyl-L-methionine + quercetin => H+ + isorhamnetin + S-adenosyl-L-homocysteine (EC 2.1.1.42)
   no enzyme is linked to this step in the database
9. isorhamnetin + 3'-phosphoadenylyl-sulfate => adenosine 3',5'-bisphosphate + H+ + isorhamnetin 3-sulfate
   no enzyme is linked to this step in the database
10. isorhamnetin 3-sulfate + 3'-phosphoadenylyl-sulfate => H+ + adenosine 3',5'-bisphosphate + isorhamnetin 3, 4'-bisulfate
   no enzyme is linked to this step in the database

Genes (5): Zm00035ab054570, Zm00035ab145730, Zm00035ab145750, Zm00035ab145770, Zm00035ab340290

The pathway described above is: quercetin sulfate biosynthesis

Identifier: PWY-6199
Synonyms: quercetin sulphate biosynthesis
Pathway class: Flavonol Biosynthesis
Linked pathways: quercetin -> flavonol biosynthesis -> quercetin glycoside biosynthesis (Arabidopsis) -> methylquercetin biosynthesis
Evidence in the reference record: experimental
References: PMID 17095238, 1309801, 1741382, 16666908

Summary (from the reference record of this pathway):
Flavonoids are a class of plant secondary metabolites widely distributed in the plant kingdom. Over 10,000 flavonoids have been described in the literature [PMID 17587669]. They display important functions as attractants for pollinators, protective agents against UV light and various pathogens, antibiotics, and signal molecules involved in symbiosis with Rhizobia. Apart from their biological functions, they are also known for their antioxidant and anticancer and other bioactivities in humans. Flavonoids are usually found as water-soluble glycosides. However, the occurrence of methoxylated, acylated or sulfated derivatives of flavonoids have also been reported in plants. The presence of over 80 different flavonoids sulfates has been reported from various plant species. Enzymatic sulfonation of flavonoids is catalyzed by a family of sulfotransferases (STs) that transfer the sulfonate group of 3'-phosphoadenylyl-sulfate to the hydroxyl group of a flavonoid to produce a sulfate flavonoid ester.
